Non-phosphorylated Entner-Doudoroff pathway in TM7 phylum oral taxon 349 PM007

Genome GCA_018127705.1 (Other_Bacteria); 2 of 11 orthologous groups present.

- Gdh, Glucose 1-dehydrogenase (COG1063; EC 1.1.1.47): J5A52_04250 (QUB37329.1, 346 aa)
  (1) D-glucose + NADP(+) = D-glucono-1,5-lactone + NADPH + H(+). (2) D-glucose + NAD(+) = D-glucono-1,5-lactone + NADH + H(+)
- Gad, Gluconate dehydratase (COG4948; EC 4.2.1.39): J5A52_03425 (QUB37174.1, 384 aa)
  D-gluconate = 2-dehydro-3-deoxy-D-gluconate + H2O
Not found in this genome: Gld (COG2303), Gnl (COG3386), GntK (COG3265), GntF (COG1070), CutA (COG1529), CutB (COG1319), CutC (COG2080), GckA (COG2379), GarK (COG1929)
